Thiamine diphosphate biosynthesis in Malaciobacter pacificus

Class: Cofactor biosynthesis. Proteins placed by automatic annotation (unreviewed entries).

Sub-pathway: thiamine diphosphate from thiamine phosphate
Step 1 of 1: thiamine-phosphate kinase (EC 2.7.4.16). Genes: thiL (APAC_0774, A0A5C2H4K1)
  thiamine phosphate + ATP = thiamine diphosphate + ADP [RHEA:15913]

Not placed at a step:
Member: tRNA uracil 4-sulfurtransferase (EC 2.8.1.4). Genes: thiI (APAC_1035, A0A5C2H582)
  [ThiI sulfur-carrier protein]-S-sulfanyl-L-cysteine + a uridine in tRNA + 2 reduced [2Fe-2S]-[ferredoxin] + ATP + H(+) = [ThiI sulfur-carrier protein]-L-cysteine + a 4-thiouridine in tRNA + 2 oxidized [2Fe-2S]-[ferredoxin] + AMP + diphosphate [RHEA:24176]
  [ThiS sulfur-carrier protein]-C-terminal Gly-Gly-AMP + S-sulfanyl-L-cysteinyl-[cysteine desulfurase] + AH2 = [ThiS sulfur-carrier protein]-C-terminal-Gly-aminoethanethioate + L-cysteinyl-[cysteine desulfurase] + A + AMP + 2 H(+) [RHEA:43340]
Member: phosphomethylpyrimidine synthase (EC 4.1.99.17). Genes: thiC (APAC_0146, A0A5C2H7W7)
  5-amino-1-(5-phospho-beta-D-ribosyl)imidazole + S-adenosyl-L-methionine = 4-amino-2-methyl-5-(phosphooxymethyl)pyrimidine + CO + 5'-deoxyadenosine + formate + L-methionine + 3 H(+) [RHEA:24840]
Member: thiazole synthase (EC 2.8.1.10). Genes: thiG (APAC_0218, A0A5C2H5A0)
  [ThiS sulfur-carrier protein]-C-terminal-Gly-aminoethanethioate + 2-iminoacetate + 1-deoxy-D-xylulose 5-phosphate = [ThiS sulfur-carrier protein]-C-terminal Gly-Gly + 2-[(2R,5Z)-2-carboxy-4-methylthiazol-5(2H)-ylidene]ethyl phosphate + 2 H2O + H(+) [RHEA:26297]
Other members. Genes: thiD (APAC_1199, A0A5C2H5S4)
